Organism: Sneathiella litorea. Proteins placed by automatic annotation (unreviewed entries).

Sub-pathway: IMP from hypoxanthine
Step 1 of 1: hypoxanthine phosphoribosyltransferase (EC 2.4.2.8). Genes: hpt (GQE98_04840, A0A6L8W6E4)
  IMP + diphosphate = hypoxanthine + 5-phospho-alpha-D-ribose 1-diphosphate [RHEA:17973]
  GMP + diphosphate = guanine + 5-phospho-alpha-D-ribose 1-diphosphate [RHEA:25424]

Pathway: IMP biosynthesis via salvage pathway (purine metabolism) in Sneathiella litorea.
